Organism: Caldicellulosiruptor hydrothermalis 108. Proteins placed by automatic annotation (unreviewed entries).

Sub-pathway: L-histidine from 5-phospho-alpha-D-ribose 1-diphosphate
Step 1 of 9: ATP phosphoribosyltransferase (EC 2.4.2.17). Genes: hisG (Calhy_1257, E4Q9K5)
  1-(5-phospho-beta-D-ribosyl)-ATP + diphosphate = 5-phospho-alpha-D-ribose 1-diphosphate + ATP [RHEA:18473]
Step 3 of 9: phosphoribosyl-AMP cyclohydrolase (EC 3.5.4.19); phosphoribosyl-ATP diphosphatase (EC 3.6.1.31). Genes: hisI (Calhy_1264, E4Q9L2)
  1-(5-phospho-beta-D-ribosyl)-5'-AMP + H2O = 1-(5-phospho-beta-D-ribosyl)-5-[(5-phospho-beta-D-ribosylamino)methylideneamino]imidazole-4-carboxamide [RHEA:20049]
  1-(5-phospho-beta-D-ribosyl)-ATP + H2O = 1-(5-phospho-beta-D-ribosyl)-5'-AMP + diphosphate + H(+) [RHEA:22828]
Step 4 of 9: 1-(5-phosphoribosyl)-5-[(5-phosphoribosylamino)methylideneamino]imidazole-4-carboxamide isomerase (EC 5.3.1.16). Genes: hisA (Calhy_1262, E4Q9L0)
  1-(5-phospho-beta-D-ribosyl)-5-[(5-phospho-beta-D-ribosylamino)methylideneamino]imidazole-4-carboxamide = 5-[(5-phospho-1-deoxy-D-ribulos-1-ylimino)methylamino]-1-(5-phospho-beta-D-ribosyl)imidazole-4-carboxamide [RHEA:15469]
Step 5 of 9: imidazole glycerol-phosphate synthase (EC 4.3.2.10). Genes: hisF (Calhy_1263, E4Q9L1)
  5-[(5-phospho-1-deoxy-D-ribulos-1-ylimino)methylamino]-1-(5-phospho-beta-D-ribosyl)imidazole-4-carboxamide + L-glutamine = D-erythro-1-(imidazol-4-yl)glycerol 3-phosphate + 5-amino-1-(5-phospho-beta-D-ribosyl)imidazole-4-carboxamide + L-glutamate + H(+) [RHEA:24793]
Step 5 of 9: imidazole glycerol-phosphate synthase (EC 4.3.2.10); glutaminase (EC 3.5.1.2). Genes: hisH (Calhy_1261, E4Q9K9)
  5-[(5-phospho-1-deoxy-D-ribulos-1-ylimino)methylamino]-1-(5-phospho-beta-D-ribosyl)imidazole-4-carboxamide + L-glutamine = D-erythro-1-(imidazol-4-yl)glycerol 3-phosphate + 5-amino-1-(5-phospho-beta-D-ribosyl)imidazole-4-carboxamide + L-glutamate + H(+) [RHEA:24793]
  L-glutamine + H2O = L-glutamate + NH4(+) [RHEA:15889]
Step 6 of 9: imidazoleglycerol-phosphate dehydratase (EC 4.2.1.19). Genes: hisB (Calhy_1260, E4Q9K8)
  D-erythro-1-(imidazol-4-yl)glycerol 3-phosphate = 3-(imidazol-4-yl)-2-oxopropyl phosphate + H2O [RHEA:11040]
Step 7 of 9: histidinol-phosphate transaminase (EC 2.6.1.9). Genes: hisC (Calhy_1259, E4Q9K7), hisC (Calhy_1839, E4QD55)
  L-histidinol phosphate + 2-oxoglutarate = 3-(imidazol-4-yl)-2-oxopropyl phosphate + L-glutamate [RHEA:23744]
Step 8 of 9: histidinol-phosphatase (EC 3.1.3.15). Genes: Calhy_1039 (E4Q850)
  L-histidinol phosphate + H2O = L-histidinol + phosphate [RHEA:14465]
Step 9 of 9: histidinol dehydrogenase (EC 1.1.1.23). Genes: hisD (Calhy_1258, E4Q9K6)
  L-histidinol + 2 NAD(+) + H2O = L-histidine + 2 NADH + 3 H(+) [RHEA:20641]

Not placed at a step:
Other members. Genes: hisZ (Calhy_1256, E4Q9K4)

Pathway: L-histidine biosynthesis (amino-acid biosynthesis) in Caldicellulosiruptor hydrothermalis 108.
